One subsystem of EMBL GEMs Rhodoblastus acidophilus DSM 137, a genome-scale metabolic model of Rhodoblastus acidophilus DSM 137: 3 reactions and 4 genes.
The model file names no subsystems; reactions are grouped by the subsystem or pathway that their identifiers have in BiGG, VMH, KEGG or MetaCyc, so a group may be only a fragment of its pathway.

reaction | equation | compartment | EC | gene rule | PMID
D Fructose 1 phosphate D glyceraldehyde 3 phosphate lyase | D-Fructose 1-phosphate ⇌ Dihydroxyacetone phosphate + D-Glyceraldehyde | cytosol | 4.1.2.13 | WP_088520061.1 | -
Mannose 1 phosphate guanylyltransferase | GTP + H+ + D-Mannose 1-phosphate → GDP-D-mannose + Diphosphate | cytosol | 2.7.7.13 | WP_088521208.1 or WP_088521946.1 | -
D sorbitol dehydrogenase  D fructose producing | NAD+ + D-Sorbitol → D-Fructose + H+ + NADH | cytosol | 1.1.1.15 | WP_088521639.1 | -

Subsystem: Fructose and mannose metabolism